A KEGG organism pathway
Organism: Agrobacterium tumefaciens H13-3 (Prokaryotes > Bacteria > Alphaproteobacteria > Agrobacterium)
Derived from the reference map by orthology, which does not show that the pathway is active here.

Reaction sequence 1 (genes listed for only part of it):
Step 1: L-Lysine => 5-Aminopentanamide. Reaction R00449. No gene is listed for this step.
Step 2: 5-Aminopentanamide => 5-Aminopentanoate. Reaction R02273. No gene is listed for this step.
Step 3: 5-Aminopentanoate <=> 5-Oxopentanoate. 5-Aminopentanoate + 2-Oxoglutarate <=> 5-Oxopentanoate + L-Glutamate (R02274, EC 2.6.1.48). Catalysed by 4-aminobutyrate aminotransferase / (S)-3-amino-2-methylpropionate transaminase / 5-aminovalerate transaminase: AGROH133_14964.
Step 4: 5-Oxopentanoate <=> Glutarate. 5-Oxopentanoate + NAD+ + H2O <=> Glutarate + NADH + H+ (R02401, EC 1.2.1.20). Catalysed by succinate-semialdehyde dehydrogenase / glutarate-semialdehyde dehydrogenase: AGROH133_11459, AGROH133_11658, AGROH133_14250, AGROH133_14738.
Step 5: Glutarate + 2-Oxoglutarate => (S)-2-Hydroxyglutarate + Succinate. Reaction R12216. No gene is listed for this step.
Step 6: (S)-2-Hydroxyglutarate => 2-Oxoglutarate. Reaction R12217. No gene is listed for this step.
Step 7: From the product of step 4: Glutarate => Glutaryl-CoA. Glutarate + Succinyl-CoA <=> Glutaryl-CoA + Succinate (R13035, EC 2.8.3.-). Catalysed by glutaryl-CoA transferase: caiB (AGROH133_07490).
Step 8: Glutaryl-CoA => Crotonoyl-CoA. Glutaryl-CoA + Electron-transferring flavoprotein <=> Crotonoyl-CoA + Reduced electron-transferring flavoprotein + CO2 (R02488, EC 1.3.8.6). Catalysed by glutaryl-CoA dehydrogenase: AGROH133_13558.
Step 9: Crotonoyl-CoA => (S)-3-Hydroxybutanoyl-CoA. (S)-3-Hydroxybutanoyl-CoA <=> Crotonoyl-CoA + H2O (R03026, EC 4.2.1.17). Catalysed by enoyl-CoA hydratase: fadB (AGROH133_03485); 3-hydroxyacyl-CoA dehydrogenase / enoyl-CoA hydratase / 3-hydroxybutyryl-CoA epimerase: fadB (AGROH133_03804).
Step 10: (S)-3-Hydroxybutanoyl-CoA <=> Acetoacetyl-CoA. (S)-3-Hydroxybutanoyl-CoA + NAD+ <=> Acetoacetyl-CoA + NADH + H+ (R01975, EC 1.1.1.35). Catalysed by 3-hydroxyacyl-CoA dehydrogenase / enoyl-CoA hydratase / 3-hydroxybutyryl-CoA epimerase: fadB.
Step 11: Acetoacetyl-CoA => Acetyl-CoA. 2 Acetyl-CoA <=> CoA + Acetoacetyl-CoA (R00238, EC 2.3.1.9). Catalysed by acetyl-CoA C-acetyltransferase: fadA (AGROH133_03803), phbA (AGROH133_09211), AGROH133_10065, AGROH133_11611.

Further reactions:
D-Lysine <=> 6-Amino-2-oxohexanoate (R13034). Catalysed by D-lysine oxidase: dadA (AGROH133_03184).
Delta1-Piperideine-2-carboxylate => L-Pipecolate. L-Pipecolate + NADP+ <=> Delta1-Piperideine-2-carboxylate + NADPH + H+ (R02203, EC 1.5.1.21). Catalysed by delta1-piperideine-2-carboxylate reductase: AGROH133_09610.
L-Pipecolate => (S)-2,3,4,5-Tetrahydropyridine-2-carboxylate. (S)-2,3,4,5-Tetrahydropyridine-2-carboxylate <=> L-Pipecolate (R08414). Catalysed by L-pipecolate oxidase: ordL (AGROH133_08697).
L-2-Aminoadipate 6-semialdehyde <=> L-2-Aminoadipate (R13037). Catalysed by L-aminoadipate-semialdehyde dehydrogenase: AGROH133_13024.
[Dihydrolipoyllysine-residue succinyltransferase] S-glutaryldihydrolipoyllysine => Glutaryl-CoA. Glutaryl-CoA + Enzyme N6-(dihydrolipoyl)lysine <=> CoA + [Dihydrolipoyllysine-residue succinyltransferase] S-glutaryldihydrolipoyllysine (R02571, EC 2.3.1.61). Catalysed by 2-oxoglutarate dehydrogenase E2 component (dihydrolipoamide succinyltransferase): sucB (AGROH133_08851).
Enzyme N6-(dihydrolipoyl)lysine => Enzyme N6-(lipoyl)lysine. Enzyme N6-(dihydrolipoyl)lysine + NAD+ <=> Enzyme N6-(lipoyl)lysine + NADH + H+ (R07618, EC 1.8.1.4). Catalysed by dihydrolipoyl dehydrogenase: lpdA (AGROH133_05924), lpdA (AGROH133_08839).
L-Lysine <=> (3S)-3,6-Diaminohexanoate (R00461, EC 5.4.3.2). Catalysed by lysine 2,3-aminomutase: kamA (AGROH133_08690).
D-Lysine <=> 6-Amino-2-oxohexanoate. D-Lysine + 2-Oxo acid <=> 6-Amino-2-oxohexanoate + D-Amino acid (R02851, EC 2.6.1.21). Catalysed by D-alanine transaminase: dat (AGROH133_08522).
4-Trimethylammoniobutanal => 4-Trimethylammoniobutanoate. 4-Trimethylammoniobutanal + NAD+ + H2O <=> 4-Trimethylammoniobutanoate + NADH + H+ (R03283, EC 1.2.1.3). Catalysed by aldehyde dehydrogenase (NAD+): AGROH133_11457, AGROH133_13232, AGROH133_15101, AGROH133_15138.

The pathway described above: Lysine degradation - Agrobacterium tumefaciens H13-3
KEGG pathway agr00310
Class: Metabolism > Amino acid metabolism
